Organism: Mus musculus (translated from human by orthology)
Evidence: text mining, prediction, high-throughput screens or automatic expansion of pathway diagrams; not curated as such by hand

Text-mined or predicted regulation:
- Transcription factors without a cited paper, each regulates transcription of [this gene product]: Cebpa, Egr1, Ets1, Fos, Foxa1, Gata2, Gata3, Hnf4a, Mitf, Prdm14, Spi1, Tfap2c [PAZAR, DoRothEA confidence D]; Foxp1 [PAZAR, ReMap, DoRothEA confidence B]; Myc [RegNetwork, TRED, DoRothEA confidence D]; Nfatc1, Srf [ReMap, DoRothEA confidence D]; Nfkb1 [ENCODE-proximal]; Stat1 [ARACNe-GTEx, PAZAR, DoRothEA confidence D]

Target: Actr3
Identifier: Q99JY9
Protein name: Actin-related protein 3